Pathway: Purine metabolism - Gimesia panareensis
KEGG pathway gpn00230
Organism: Gimesia panareensis (Prokaryotes > Bacteria > Planctomycetota > Gimesia)
Projected from a reference pathway through KEGG orthologs, so not all of it need apply to this organism.
Class: Metabolism > Nucleotide metabolism

De novo purine biosynthesis, PRPP + glutamine => IMP (module M00048, complete in this genome):
(1) 5-Phospho-alpha-D-ribose 1-diphosphate + L-Glutamine => 5-Phosphoribosylamine. 5-Phosphoribosylamine + Diphosphate + L-Glutamate <=> L-Glutamine + 5-Phospho-alpha-D-ribose 1-diphosphate + H2O (R01072, EC 2.4.2.14). Catalysed by amidophosphoribosyltransferase: purF (Pan110_55280).
(2) 5-Phosphoribosylamine => 5'-Phosphoribosylglycinamide. ATP + 5-Phosphoribosylamine + Glycine <=> ADP + Orthophosphate + 5'-Phosphoribosylglycinamide (R04144, EC 6.3.4.13). Catalysed by phosphoribosylamine---glycine ligase: purD (Pan110_21980).
(3) 5'-Phosphoribosylglycinamide => 5'-Phosphoribosyl-N-formylglycinamide. 10-Formyltetrahydrofolate + 5'-Phosphoribosylglycinamide <=> Tetrahydrofolate + 5'-Phosphoribosyl-N-formylglycinamide (R04325, EC 2.1.2.2). Catalysed by phosphoribosylglycinamide formyltransferase 1: purN (Pan110_52660).
(4) 5'-Phosphoribosyl-N-formylglycinamide => 2-(Formamido)-N1-(5'-phosphoribosyl)acetamidine. ATP + 5'-Phosphoribosyl-N-formylglycinamide + L-Glutamine + H2O <=> ADP + Orthophosphate + 2-(Formamido)-N1-(5'-phosphoribosyl)acetamidine + L-Glutamate (R04463, EC 6.3.5.3). Catalysed by phosphoribosylformylglycinamidine synthase subunit PurQ / glutaminase: purQ (Pan110_35560); phosphoribosylformylglycinamidine synthase subunit PurSL: purL (Pan110_11210).
(5) 2-(Formamido)-N1-(5'-phosphoribosyl)acetamidine => Aminoimidazole ribotide. ATP + 2-(Formamido)-N1-(5'-phosphoribosyl)acetamidine <=> ADP + Orthophosphate + Aminoimidazole ribotide (R04208, EC 6.3.3.1). Catalysed by phosphoribosylformylglycinamidine cyclo-ligase: purM (Pan110_05710).
(6) Aminoimidazole ribotide => 5-Carboxyamino-1-(5-phospho-D-ribosyl)imidazole. ATP + Aminoimidazole ribotide + HCO3- <=> ADP + Orthophosphate + 5-Carboxyamino-1-(5-phospho-D-ribosyl)imidazole (R07404, EC 6.3.4.18). Catalysed by 5-(carboxyamino)imidazole ribonucleotide synthase: purK (Pan110_07440).
(7) 5-Carboxyamino-1-(5-phospho-D-ribosyl)imidazole <=> 1-(5-Phospho-D-ribosyl)-5-amino-4-imidazolecarboxylate (R07405, EC 5.4.99.18). Catalysed by 5-(carboxyamino)imidazole ribonucleotide mutase: purE (Pan110_07450).
(8) 1-(5-Phospho-D-ribosyl)-5-amino-4-imidazolecarboxylate <=> 1-(5'-Phosphoribosyl)-5-amino-4-(N-succinocarboxamide)-imidazole. ATP + 1-(5-Phospho-D-ribosyl)-5-amino-4-imidazolecarboxylate + L-Aspartate <=> ADP + Orthophosphate + 1-(5'-Phosphoribosyl)-5-amino-4-(N-succinocarboxamide)-imidazole (R04591, EC 6.3.2.6). Catalysed by phosphoribosylaminoimidazole-succinocarboxamide synthase: purC (Pan110_06800).
(9) 1-(5'-Phosphoribosyl)-5-amino-4-(N-succinocarboxamide)-imidazole <=> 1-(5'-Phosphoribosyl)-5-amino-4-imidazolecarboxamide. 1-(5'-Phosphoribosyl)-5-amino-4-(N-succinocarboxamide)-imidazole <=> Fumarate + 1-(5'-Phosphoribosyl)-5-amino-4-imidazolecarboxamide (R04559, EC 4.3.2.2). Catalysed by adenylosuccinate lyase: purB (Pan110_50190).
(10) 1-(5'-Phosphoribosyl)-5-amino-4-imidazolecarboxamide => 1-(5'-Phosphoribosyl)-5-formamido-4-imidazolecarboxamide. 10-Formyltetrahydrofolate + 1-(5'-Phosphoribosyl)-5-amino-4-imidazolecarboxamide <=> Tetrahydrofolate + 1-(5'-Phosphoribosyl)-5-formamido-4-imidazolecarboxamide (R04560, EC 2.1.2.3). Catalysed by phosphoribosylaminoimidazolecarboxamide formyltransferase / IMP cyclohydrolase: purH (Pan110_33040).
(11) 1-(5'-Phosphoribosyl)-5-formamido-4-imidazolecarboxamide <=> IMP. IMP + H2O <=> 1-(5'-Phosphoribosyl)-5-formamido-4-imidazolecarboxamide (R01127, EC 3.5.4.10). Catalysed by phosphoribosylaminoimidazolecarboxamide formyltransferase / IMP cyclohydrolase: purH.

Guanine ribonucleotide biosynthesis, IMP => GDP,GTP (module M00050, complete in this genome):
(1) IMP => Xanthosine 5'-phosphate. IMP + NAD+ + H2O <=> Xanthosine 5'-phosphate + NADH + H+ (R01130, EC 1.1.1.205). Catalysed by IMP dehydrogenase: guaB_2 (Pan110_60050).
(2) Xanthosine 5'-phosphate => GMP. ATP + Xanthosine 5'-phosphate + Ammonia <=> AMP + Diphosphate + GMP (R01230, EC 6.3.5.2). Catalysed by GMP synthase (glutamine-hydrolysing): guaA_1 (Pan110_43170), guaA_2 (Pan110_49410). Alternatively: ATP + Xanthosine 5'-phosphate + L-Glutamine + H2O <=> AMP + Diphosphate + GMP + L-Glutamate (R01231, EC 6.3.5.2). Catalysed by GMP synthase (glutamine-hydrolysing): guaA_1, guaA_2.
(3) GMP <=> GDP. ATP + GMP <=> ADP + GDP (R00332, EC 2.7.4.8). Catalysed by guanylate kinase: gmk (Pan110_20260).
(4) GDP <=> GTP. ATP + GDP <=> ADP + GTP (R00330, EC 2.7.4.6). Catalysed by nucleoside-diphosphate kinase: ndk (Pan110_13190).

Adenine ribonucleotide biosynthesis, IMP => ADP,ATP (module M00049, complete in this genome):
(1) IMP => N6-(1,2-Dicarboxyethyl)-AMP. GTP + IMP + L-Aspartate <=> GDP + Orthophosphate + N6-(1,2-Dicarboxyethyl)-AMP (R01135, EC 6.3.4.4). Catalysed by adenylosuccinate synthase: purA (Pan110_13140).
(2) N6-(1,2-Dicarboxyethyl)-AMP => AMP. N6-(1,2-Dicarboxyethyl)-AMP <=> Fumarate + AMP (R01083, EC 4.3.2.2). Catalysed by adenylosuccinate lyase: purB.
(3) AMP <=> ADP. ATP + AMP <=> 2 ADP (R00127, EC 2.7.4.3). Catalysed by adenylate kinase: adk (Pan110_47660).
(4) ADP <=> ATP. ATP + NDP <=> ADP + Nucleoside triphosphate (R00331, EC 2.7.4.6). Catalysed by nucleoside-diphosphate kinase: ndk.

Deoxyribonucleotide biosynthesis, ADP/GDP/CDP/UDP => dATP/dGTP/dCTP/dUTP (module M00053, complete in this genome):
(1) ADP => dADP. dADP + Thioredoxin disulfide + H2O <=> Thioredoxin + ADP (R02017, EC 1.17.4.1). Catalysed by ribonucleoside-diphosphate reductase alpha chain: nrdA (Pan110_09030), nrdZ (Pan110_40260); ribonucleoside-diphosphate reductase beta chain: nrdB (Pan110_09040).
(2) dADP <=> dATP. ATP + dADP <=> ADP + dATP (R01137, EC 2.7.4.6). Catalysed by nucleoside-diphosphate kinase: ndk.
(3) New starting compound: GDP => dGDP. dGDP + Thioredoxin disulfide + H2O <=> GDP + Thioredoxin (R02019, EC 1.17.4.1). Catalysed by ribonucleoside-diphosphate reductase alpha chain: nrdA, nrdZ; ribonucleoside-diphosphate reductase beta chain: nrdB.
(4) dGDP <=> dGTP. ATP + dGDP <=> ADP + dGTP (R01857, EC 2.7.4.6). Catalysed by nucleoside-diphosphate kinase: ndk.
(5) New starting compound: CDP => dCDP. dCDP + Thioredoxin disulfide + H2O <=> Thioredoxin + CDP (R02024, EC 1.17.4.1). Catalysed by ribonucleoside-diphosphate reductase alpha chain: nrdA, nrdZ; ribonucleoside-diphosphate reductase beta chain: nrdB.
(6) dCDP => dCTP. ATP + dCDP <=> ADP + dCTP (R02326, EC 2.7.4.6). Catalysed by nucleoside-diphosphate kinase: ndk.
(7) New starting compound: UDP => dUDP. dUDP + Thioredoxin disulfide + H2O <=> Thioredoxin + UDP (R02018, EC 1.17.4.1). Catalysed by ribonucleoside-diphosphate reductase alpha chain: nrdA, nrdZ; ribonucleoside-diphosphate reductase beta chain: nrdB.
(8) dUDP => dUTP. ATP + dUDP <=> ADP + dUTP (R02331, EC 2.7.4.6). Catalysed by nucleoside-diphosphate kinase: ndk.

Guanine ribonucleotide degradation, GMP => Urate (module M00959, partly present):
(1) GMP => Guanosine. GMP + H2O <=> Guanosine + Orthophosphate (R01227, EC 3.1.3.5). Catalysed by 5'-nucleotidase: nagD (Pan110_39090); 5'/3'-nucleotidase: surE (Pan110_38330).
(2) Guanosine <=> Guanine. Guanosine + Orthophosphate <=> Guanine + alpha-D-Ribose 1-phosphate (R02147, EC 2.4.2.1). Catalysed by purine-nucleoside phosphorylase: punA (Pan110_17150).
(3) Guanine => Xanthine. Reaction R01676. No gene is listed for this step.
(4) Xanthine => Urate. Xanthine + NAD+ + H2O <=> Urate + NADH + H+ (R02103, EC 1.17.1.4). Catalysed by xanthine dehydrogenase molybdenum-binding subunit: hcrA (Pan110_13070); xanthine dehydrogenase FAD-binding subunit: coxM_2 (Pan110_13050).

Further reactions:
IMP => Inosine. IMP + H2O <=> Inosine + Orthophosphate (R01126, EC 3.1.3.5). Catalysed by 5'-nucleotidase: nagD; 5'/3'-nucleotidase: surE.
AMP => Adenosine. AMP + H2O <=> Adenosine + Orthophosphate (R00183, EC 3.1.3.5). Catalysed by 5'-nucleotidase: nagD; 5'/3'-nucleotidase: surE.
Inosine <=> Hypoxanthine. Inosine + Orthophosphate <=> Hypoxanthine + alpha-D-Ribose 1-phosphate (R01863, EC 2.4.2.1). Catalysed by purine-nucleoside phosphorylase: punA.
Hypoxanthine => Xanthine. Hypoxanthine + NAD+ + H2O <=> Xanthine + NADH + H+ (R01768, EC 1.17.1.4). Catalysed by xanthine dehydrogenase molybdenum-binding subunit: hcrA; xanthine dehydrogenase FAD-binding subunit: coxM_2.
D-Ribose 5-phosphate => 5-Phospho-alpha-D-ribose 1-diphosphate. ATP + D-Ribose 5-phosphate <=> AMP + 5-Phospho-alpha-D-ribose 1-diphosphate (R01049, EC 2.7.6.1). Catalysed by ribose-phosphate pyrophosphokinase: prs_1 (Pan110_33590), prs_2 (Pan110_41450).
1-(5'-Phosphoribosyl)-5-amino-4-imidazolecarboxamide <=> 5-Amino-4-imidazolecarboxyamide. 1-(5'-Phosphoribosyl)-5-amino-4-imidazolecarboxamide + Diphosphate <=> 5-Amino-4-imidazolecarboxyamide + 5-Phospho-alpha-D-ribose 1-diphosphate (R04378, EC 2.4.2.7). Catalysed by adenine phosphoribosyltransferase: apt (Pan110_05380).
Adenine => Hypoxanthine. Adenine + H2O <=> Hypoxanthine + Ammonia (R01244, EC 3.5.4.2). Catalysed by adenine deaminase: Pan110_42280.
Hypoxanthine => IMP. IMP + Diphosphate <=> Hypoxanthine + 5-Phospho-alpha-D-ribose 1-diphosphate (R01132, EC 2.4.2.8). Catalysed by hypoxanthine phosphoribosyltransferase: hpt (Pan110_00060).
Adenine <=> Deoxyadenosine. Deoxyadenosine + Orthophosphate <=> Adenine + 2-Deoxy-D-ribose 1-phosphate (R02557, EC 2.4.2.1). Catalysed by purine-nucleoside phosphorylase: punA.
dAMP <=> dADP. ATP + dAMP <=> ADP + dADP (R01547, EC 2.7.4.3). Catalysed by adenylate kinase: adk.
dAMP <=> Deoxyadenosine. dAMP + H2O <=> Deoxyadenosine + Orthophosphate (R02088, EC 3.1.3.5). Catalysed by 5'-nucleotidase: nagD; 5'/3'-nucleotidase: surE.
Deoxyinosine <=> Hypoxanthine. Deoxyinosine + Orthophosphate <=> Hypoxanthine + 2-Deoxy-D-ribose 1-phosphate (R02748, EC 2.4.2.1). Catalysed by purine-nucleoside phosphorylase: punA.
AMP <=> Adenine. AMP + Diphosphate <=> Adenine + 5-Phospho-alpha-D-ribose 1-diphosphate (R00190, EC 2.4.2.7). Catalysed by adenine phosphoribosyltransferase: apt.
Adenosine <=> Adenine. Adenosine + Orthophosphate <=> Adenine + alpha-D-Ribose 1-phosphate (R01561, EC 2.4.2.1). Catalysed by purine-nucleoside phosphorylase: punA.
Xanthine => Xanthosine 5'-phosphate. Xanthosine 5'-phosphate + Diphosphate <=> Xanthine + 5-Phospho-alpha-D-ribose 1-diphosphate (R02142, EC 2.4.2.8). Catalysed by hypoxanthine phosphoribosyltransferase: hpt.
Xanthosine 5'-phosphate => Xanthosine. Xanthosine 5'-phosphate + H2O <=> Xanthosine + Orthophosphate (R02719, EC 3.1.3.5). Catalysed by 5'-nucleotidase: nagD; 5'/3'-nucleotidase: surE.
Xanthosine <=> Xanthine. Xanthosine + Orthophosphate <=> Xanthine + alpha-D-Ribose 1-phosphate (R02297, EC 2.4.2.1). Catalysed by purine-nucleoside phosphorylase: punA.
Carbamoyl phosphate => HCO3- + Ammonia. ATP + Ammonia + HCO3- <=> ADP + Carbamoyl phosphate + H2O (R00150, EC 2.7.2.2). Catalysed by carbamate kinase: arcC1 (Pan110_40310).
ATP => AMP. ATP + H2O <=> AMP + Diphosphate (R00087, EC 3.6.1.9). Catalysed by nucleoside triphosphate diphosphatase: mazG (Pan110_54340).
ATP => 3',5'-Cyclic AMP. ATP <=> 3',5'-Cyclic AMP + Diphosphate (R00089, EC 4.6.1.1). Catalysed by adenylate cyclase: cyaB_1 (Pan110_15420), cyaB_2 (Pan110_24270); adenylate cyclase, class 2: Pan110_12370.
3',5'-Cyclic AMP => AMP. 3',5'-Cyclic AMP + H2O <=> AMP (R00191, EC 3.1.4.53). Catalysed by 3',5'-cyclic-AMP phosphodiesterase: cpdA_1 (Pan110_52040).
Guanine => GMP. GMP + Diphosphate <=> Guanine + 5-Phospho-alpha-D-ribose 1-diphosphate (R01229, EC 2.4.2.8). Catalysed by hypoxanthine phosphoribosyltransferase: hpt.
dGTP => dGMP. dGTP + H2O <=> dGMP + Diphosphate (R01855, EC 3.6.1.-). Catalysed by XTP/dITP diphosphohydrolase: Pan110_02770.
dGMP <=> Deoxyguanosine. dGMP + H2O <=> Deoxyguanosine + Orthophosphate (R01968, EC 3.1.3.5). Catalysed by 5'-nucleotidase: nagD; 5'/3'-nucleotidase: surE.
dGMP <=> dGDP. ATP + dGMP <=> ADP + dGDP (R02090, EC 2.7.4.8). Catalysed by guanylate kinase: gmk.
N6-Succino-2-amino-2'-deoxyadenylate => dZMP. N6-Succino-2-amino-2'-deoxyadenylate <=> dZMP + Fumarate (R12851, EC 4.3.2.2). Catalysed by adenylosuccinate lyase: purB.
dZMP => dZDP. dZMP + ATP <=> dZDP + ADP (R12852, EC 2.7.4.8). Catalysed by guanylate kinase: gmk.
dZDP => dZTP. dZDP + ATP <=> dZTP + ADP (R12853, EC 2.7.4.6). Catalysed by nucleoside-diphosphate kinase: ndk.
Deoxyguanosine <=> Guanine. Deoxyguanosine + Orthophosphate <=> Guanine + 2-Deoxy-D-ribose 1-phosphate (R01969, EC 2.4.2.1). Catalysed by purine-nucleoside phosphorylase: punA.
dGTP => Deoxyguanosine. dGTP + H2O <=> Deoxyguanosine + Triphosphate (R01856, EC 3.1.5.1). Catalysed by dGTPase: dgt (Pan110_36730).
GTP => GMP. GTP + H2O <=> GMP + Diphosphate (R00426, EC 3.6.1.9). Catalysed by nucleoside triphosphate diphosphatase: mazG.
Guanosine 3'-diphosphate 5'-triphosphate <=> Guanosine 3',5'-bis(diphosphate). Guanosine 3'-diphosphate 5'-triphosphate + H2O <=> Guanosine 3',5'-bis(diphosphate) + Orthophosphate (R03409, EC 3.6.1.11, 3.6.1.40). Catalysed by exopolyphosphatase / guanosine-5'-triphosphate,3'-diphosphate pyrophosphatase: ppx (Pan110_48620).
GTP => 3',5'-Cyclic GMP. GTP <=> 3',5'-Cyclic GMP + Diphosphate (R00434, EC 4.6.1.1). Catalysed by adenylate cyclase: cyaB_1, cyaB_2; adenylate cyclase, class 2: Pan110_12370.
IDP <=> ITP. ATP + IDP <=> ADP + ITP (R00722, EC 2.7.4.6). Catalysed by nucleoside-diphosphate kinase: ndk.
ITP => IMP. ITP + H2O <=> IMP + Diphosphate (R00720, EC 3.6.1.66). Catalysed by XTP/dITP diphosphohydrolase: Pan110_02770; nucleoside triphosphate diphosphatase: mazG.
ADP-ribose => D-Ribose 5-phosphate. ADP-ribose + H2O <=> AMP + D-Ribose 5-phosphate (R01054, EC 3.6.1.13, 3.6.1.-). Catalysed by ADP-ribose diphosphatase: nudF (Pan110_38170).
alpha-D-Ribose 1-phosphate <=> D-Ribose 5-phosphate (R01057, EC 5.4.2.2). Catalysed by phosphoglucomutase: pgcA (Pan110_08580).
XTP => Xanthosine 5'-phosphate. XTP + H2O <=> Xanthosine 5'-phosphate + Diphosphate (R02720, EC 3.6.1.66). Catalysed by XTP/dITP diphosphohydrolase: Pan110_02770.
dIDP <=> dITP. ATP + dIDP <=> ADP + dITP (R03530, EC 2.7.4.6). Catalysed by nucleoside-diphosphate kinase: ndk.
dITP => 2'-Deoxyinosine 5'-phosphate. dITP + H2O <=> 2'-Deoxyinosine 5'-phosphate + Diphosphate (R03531, EC 3.6.1.66). Catalysed by XTP/dITP diphosphohydrolase: Pan110_02770.
3'-AMP => Adenosine. 3'-AMP + H2O <=> Adenosine + Orthophosphate (R01562, EC 3.1.3.6). Catalysed by 5'/3'-nucleotidase: surE.
Guanosine 3'-phosphate => Guanosine. Guanosine 3'-phosphate + H2O <=> Guanosine + Orthophosphate (R02148, EC 3.1.3.6). Catalysed by 5'/3'-nucleotidase: surE.
Sulfate => Adenylyl sulfate. ATP + Sulfate <=> Diphosphate + Adenylyl sulfate (R00529, EC 2.7.7.4). Catalysed by sulfate adenylyltransferase: sat (Pan110_33400).
Adenylyl sulfate => 3'-Phosphoadenylyl sulfate. ATP + Adenylyl sulfate <=> ADP + 3'-Phosphoadenylyl sulfate (R00509, EC 2.7.1.25). Catalysed by adenylylsulfate kinase: cysC (Pan110_45410).

Modules complete in this genome:
De novo purine biosynthesis, PRPP + glutamine => IMP (M00048)
Adenine ribonucleotide biosynthesis, IMP => ADP,ATP (M00049)
Guanine ribonucleotide biosynthesis, IMP => GDP,GTP (M00050)
Deoxyribonucleotide biosynthesis, ADP/GDP/CDP/UDP => dATP/dGTP/dCTP/dUTP (M00053)
PRPP biosynthesis, ribose-5P => PRPP (M00005)
